L-methionine biosynthesis via de novo pathway in Psittacicella melopsittaci

Class: Amino-acid biosynthesis. Proteins placed by automatic annotation (unreviewed entries).

Sub-pathway: L-homoserine from L-aspartate
Step 1 of 3: aspartate kinase (EC 2.7.2.4). Genes: CJP74_03175 (A0A3A1YA48)
  L-aspartate + ATP = 4-phospho-L-aspartate + ADP [RHEA:23776]
Step 1 of 3: aspartate kinase (EC 2.7.2.4); homoserine dehydrogenase (EC 1.1.1.3). Genes: CJP74_01155 (A0A3A1YBP5)
  L-aspartate + ATP = 4-phospho-L-aspartate + ADP [RHEA:23776]
  L-homoserine + NAD(+) = L-aspartate 4-semialdehyde + NADH + H(+) [RHEA:15757]
  L-homoserine + NADP(+) = L-aspartate 4-semialdehyde + NADPH + H(+) [RHEA:15761]
Step 2 of 3: aspartate-semialdehyde dehydrogenase (EC 1.2.1.11). Genes: asd (CJP74_01225, A0A3A1Y8W8)
  L-aspartate 4-semialdehyde + phosphate + NADP(+) = 4-phospho-L-aspartate + NADPH + H(+) [RHEA:24284]
